Organism: Picea abies

Inferred computationally, by protein orthology, from the curated rice pathway; names of forms and residue numbers follow that pathway's proteins.

Steps (the source gives no order; links and order are inferred where one step's product is used by another):

(1) Synthesis of highly branched alpha-glucan
Inputs: a 1,4-alpha-D-glucan
Outputs: a 1,4-alpha-D-glucan
Compartment: plastid stroma
Enzyme or catalyst: Homologues of SBE1, 1,4-alpha-glucan branching enzyme activity (EC 2.4.1.18)
Where:
  a 1,4-alpha-D-glucan = (1->4)-alpha-D-glucan
  Homologues of SBE1 = any of MA_10430611g0010, MA_15024g0020
Leads to: step 4, step 2

(2) Synthesis of amylose
Inputs: ADP-alpha-D-glucose + a 1,4-alpha-D-glucan
Outputs: ADP + amylose
Compartment: plastid stroma
Enzyme or catalyst: MA_10429460g0010, alpha-1,4-glucan glucosyltransferase (NDP-glucose donor) activity (EC 2.4.1.242)
Where:
  ADP-alpha-D-glucose = ADP alpha-D-glucoside
Leads to: step 3

(3) Conversion of amylose to amylopectin
Inputs: amylose
Outputs: amylopectin
Compartment: plastid stroma

(4) Synthesis of amylopectin
Inputs: a 1,4-alpha-D-glucan
Outputs: amylopectin
Compartment: plastid stroma
Enzyme or catalyst: Homologues of ISA1, isoamylase activity (EC 3.2.1.68)
Where:
  Homologues of ISA1 = any of MA_167684g0010, MA_10430059g0010

(5) Conversion of Rab5a:GDP into Rab5a:GTP
Inputs: Rab5a:GDP [Golgi-associated vesicle] + GTP [cytosol]
Outputs: Rab5a:GTP [Golgi-associated vesicle] + GDP [cytosol]
Where:
  Rab5a:GDP = complex of MA_10435945g0010, GDP
  Rab5a:GTP = complex of MA_10435945g0010, GTP

Members (sub-pathways included) (15): MA_10429460g0010, MA_10430059g0010, MA_10430611g0010, MA_10435945g0010, MA_10436172g0010, MA_10437211g0010, MA_10437241g0010, MA_139682g0010, MA_15024g0020, MA_167684g0010, MA_19189g0010, MA_199910g0010, MA_294189g0010, MA_8277894g0010, MA_88294g0010

Pathway: Regulatory network of nutrient accumulation
Plant Reactome R-PAB-9626305

Parent pathway: Seed development
Child pathways:
- Starch biosynthesis